Coenzyme A biosynthesis in Clavibacter phaseoli

Class: Cofactor biosynthesis. Proteins placed by automatic annotation (unreviewed entries).

Sub-pathway: CoA from (R)-pantothenate
Step 1 of 5: pantothenate kinase (EC 2.7.1.33). Genes: coaA (ITJ42_10770, A0A8I0V9T2)
  (R)-pantothenate + ATP = (R)-4'-phosphopantothenate + ADP + H(+) [RHEA:16373]
Step 3 of 5: phosphopantothenoylcysteine decarboxylase (EC 4.1.1.36); phosphopantothenate--cysteine ligase (CTP) (EC 6.3.2.5). Genes: coaBC (ITJ42_11510, A0A8I0SLC1)
  N-[(R)-4-phosphopantothenoyl]-L-cysteine + H(+) = (R)-4'-phosphopantetheine + CO2 [RHEA:16793]
  (R)-4'-phosphopantothenate + L-cysteine + CTP = N-[(R)-4-phosphopantothenoyl]-L-cysteine + CMP + diphosphate + H(+) [RHEA:19397]
Step 4 of 5: pantetheine-phosphate adenylyltransferase (EC 2.7.7.3). Genes: coaD (ITJ42_01990, A0A8I0S929)
  (R)-4'-phosphopantetheine + ATP + H(+) = 3'-dephospho-CoA + diphosphate [RHEA:19801]
Step 5 of 5: dephospho-CoA kinase (EC 2.7.1.24). Genes: coaE (ITJ42_11370, A0A8I0VCT6)
  3'-dephospho-CoA + ATP = ADP + CoA + H(+) [RHEA:18245]
